Pathway: Pancreatic secretion - Delphinus delphis (saddleback dolphin)
KEGG pathway ddp04972
Organism: Delphinus delphis (saddleback dolphin) (Eukaryotes > Animals > Mammals > Artiodactyla)
The steps and any description are KEGG's general ones. This genome's genes are matched to them by orthology.
Class: Organismal Systems > Digestive system

The pancreas performs both exocrine and endocrine functions. The exocrine pancreas consists of two parts, the acinar and duct cells. The primary functions of pancreatic acinar cells are to synthesize and secrete digestive enzymes. Stimulation of the cell by secretagogues such as acetylcholine (ACh) and cholecystokinin (CCK) causes the generation of an intracellular Ca2+ signal. This signal, in turn, triggers the fusion of the zymogen granules with the apical plasma membrane, leading to the polarised secretion of the enzymes. The major task of pancreatic duct cells is the secretion of fluid and bicarbonate ions (HCO3-), which neutralize the acidity of gastric contents that enter the duodenum. An increase in intracellular cAMP by secretin is one of the major signals of pancreatic HCO3- secretion. Activation of the CFTR Cl- channel and the CFTR-dependent Cl-/HCO3- exchange activities is responsible for cAMP-induced HCO3- secretion.

Interactions and regulation (reference wiring, genes placed by orthology)
* Key: -> activation, -| inhibition, => induced expression, =| repressed expression, --- binding, -+- dissociation, ..> indirect effect, -/- lost interaction, ... state change.
* Acetylcholine -> CHRM3
* CHRM3 -> GNAQ
* GNAQ -> PLCB2 group (PLCB2, PLCB3, PLCB1, PLCB4)
* PLCB2 group -> Diacylglycerol; D-myo-Inositol 1,4,5-trisphosphate
* Diacylglycerol -> PRKCA/PRKCB/PRKCG
* D-myo-Inositol 1,4,5-trisphosphate -> ITPR1/ITPR2
* CCK is linked to CCKAR (relation type not given)
* CCKAR -> GNAQ
* CCKAR -> CD38/BST1 (indirect effect)
* CD38/BST1 -> Cyclic ADP-ribose; Nicotinic acid adenine dinucleotide phosphate
* Cyclic ADP-ribose -> RYR2
* Nicotinic acid adenine dinucleotide phosphate -> TPCN2
* Calcium cation ..> KCNQ1
* Calcium cation -> CLCA1 group (CLCA1, CLCA2, CLCA4, 132421532 [CLCA3_4]); KCNMA1
* Calcium cation -> RYR2
* SCT is linked to SCTR (relation type not given)
* SCTR -> GNAS/132438430 [GNAS]
* GNAS/132438430 [GNAS] -> ADCY1 group (ADCY1, ADCY2, ADCY3, ADCY4, ADCY5, ADCY6, ADCY7, ADCY8, ADCY9)
* ADCY1 group -> 3',5'-Cyclic AMP
* 3',5'-Cyclic AMP -> KCNMA1; CFTR (indirect effect)

Genes
* PLA2G5 (132413175): (RefSeq) phospholipase A2 group V isoform X1 [K01047; EC 3.1.1.4]
* 132413269: group IIE secretory phospholipase A2-like isoform X1 [K01047; EC 3.1.1.4]
* PLA2G12A (132426107): (RefSeq) group XIIA secretory phospholipase A2 [K01047; EC 3.1.1.4]
* 132427932: group IID secretory phospholipase A2-like [K01047; EC 3.1.1.4]
* PLA2G2F (132435747): (RefSeq) LOW QUALITY PROTEIN: group IIF secretory phospholipase A2 [K01047; EC 3.1.1.4]
* PLA2G1B (132436486): (RefSeq) phospholipase A2 [K01047; EC 3.1.1.4]
* PLA2G3 (132436535): (RefSeq) group 3 secretory phospholipase A2 [K01047; EC 3.1.1.4]
* 132437674: group 10 secretory phospholipase A2-like [K01047; EC 3.1.1.4]
* PLA2G12B (132439938): (RefSeq) group XIIB secretory phospholipase A2-like protein isoform X1 [K01047; EC 3.1.1.4]
* 132421630: pancreatic alpha-amylase [K01176; EC 3.2.1.1]
* CD38 (132425516): (RefSeq) ADP-ribosyl cyclase/cyclic ADP-ribose hydrolase 1 [K01242; EC 3.2.2.6, 2.4.99.20]
* CPB1 (132424298): (RefSeq) carboxypeptidase B [K01291; EC 3.4.17.2]
* CPA2 (132430759): (RefSeq) LOW QUALITY PROTEIN: carboxypeptidase A2 [K01298; EC 3.4.17.15]
* CPB2 (132413968): (RefSeq) carboxypeptidase B2 [K01300; EC 3.4.17.20]
* 132416072: chymotrypsinogen 2-like [K01310; EC 3.4.21.1]
* 132416658: chymotrypsinogen B-like [K01310; EC 3.4.21.1]
* 132417087: chymotrypsinogen B isoform X2 [K01310; EC 3.4.21.1]
* 132434471: chymotrypsinogen A-like [K01310; EC 3.4.21.1]
* 132430794: trypsin-like [K01312; EC 3.4.21.4]
* 132431257: LOW QUALITY PROTEIN: anionic trypsin-like [K01312; EC 3.4.21.4]
* 132414128: chymotrypsin-like elastase family member 3B [K01345; EC 3.4.21.70]
* 132425897: LOW QUALITY PROTEIN: chymotrypsin-like elastase family member 2A [K01346; EC 3.4.21.71]
* FXYD2 (132428955): sodium/potassium-transporting ATPase subunit gamma (FXYD domain-containing ion transport regulator 2) [K01538]
* ATP1A3 (132417068): (RefSeq) sodium/potassium-transporting ATPase subunit alpha-3 isoform X1 [K01539; EC 7.2.2.13]
* ATP1A1 (132435705): (RefSeq) sodium/potassium-transporting ATPase subunit alpha-1 [K01539; EC 7.2.2.13]
* 132438364: sodium/potassium-transporting ATPase subunit alpha-2 isoform X1 [K01539; EC 7.2.2.13]
* 132438374: LOW QUALITY PROTEIN: sodium/potassium-transporting ATPase subunit alpha-4-like [K01539; EC 7.2.2.13]
* ATP1B2 (132415077): sodium/potassium-transporting ATPase subunit beta [K01540]
* ATP1B4 (132418559): sodium/potassium-transporting ATPase subunit beta [K01540]
* ATP1B3 (132425033): sodium/potassium-transporting ATPase subunit beta [K01540]
* ATP1B1 (132439375): sodium/potassium-transporting ATPase subunit beta [K01540]
* PRKCA (132414178): (RefSeq) protein kinase C alpha type [K02677; EC 2.7.11.13]
* CHRM3 (132439475): muscarinic acetylcholine receptor M3 [K04131]
* CCKAR (132425498): cholecystokinin A receptor [K04194]
* RAP1A (132435187): Ras-related protein Rap-1A [K04353]
* RAC1 (132438343): Ras-related C3 botulinum toxin substrate 1 [K04392]
* RHOA (132432289): Ras homolog gene family, member A [K04513]
* SCTR (132428231): secretin receptor [K04588]
* 132438430: guanine nucleotide-binding protein G(s) subunit alpha [K04632]
* GNAS (132438972): guanine nucleotide-binding protein G(s) subunit alpha [K04632]
* GNAQ (132427279): guanine nucleotide-binding protein G(q) subunit alpha [K04634]
* KCNQ1 (132430169): potassium voltage-gated channel KQT-like subfamily member 1 [K04926]
* KCNMA1 (132439907): potassium large conductance calcium-activated channel subfamily M alpha member 1 [K04936]
* ITPR1 (132432469): inositol 1,4,5-triphosphate receptor type 1 [K04958]
* ITPR2 (132433561): inositol 1,4,5-triphosphate receptor type 2 [K04959]
* RYR2 (132440025): ryanodine receptor 2 [K04962]
* TRPC1 (132425042): transient receptor potential cation channel subfamily C member 1 [K04964]
* CLCA1 (132433712): calcium-activated chloride channel regulator 1 [K05027]
* CLCA2 (132433697): calcium-activated chloride channel regulator 2 [K05028]
* 132421532: calcium-activated chloride channel regulator 3/4 [K05030]
* CLCA4 (132433716): calcium-activated chloride channel regulator 3/4 [K05030]
* CFTR (132431159): (RefSeq) cystic fibrosis transmembrane conductance regulator [K05031; EC 5.6.1.6]
* CCK (132431633): cholecystokinin [K05226]
* SCT (132429326): secretin [K05263]
* SLC9A1 (132428815): solute carrier family 9 (sodium/hydrogen exchanger), member 1 [K05742]
* ATP2B4 (132414076): (RefSeq) plasma membrane calcium-transporting ATPase 4 [K05850; EC 7.2.2.10]
* ATP2B3 (132418599): (RefSeq) plasma membrane calcium-transporting ATPase 3 isoform X1 [K05850; EC 7.2.2.10]
* ATP2B2 (132432513): (RefSeq) plasma membrane calcium-transporting ATPase 2 isoform X1 [K05850; EC 7.2.2.10]
* ATP2B1 (132433939): (RefSeq) plasma membrane calcium-transporting ATPase 1 isoform X1 [K05850; EC 7.2.2.10]
* ATP2A3 (132415208): (RefSeq) sarcoplasmic/endoplasmic reticulum calcium ATPase 3 [K05853; EC 7.2.2.10]
* ATP2A2 (132435870): (RefSeq) sarcoplasmic/endoplasmic reticulum calcium ATPase 2 isoform X1 [K05853; EC 7.2.2.10]
* ATP2A1 (132438105): (RefSeq) sarcoplasmic/endoplasmic reticulum calcium ATPase 1 [K05853; EC 7.2.2.10]
* PLCB2 (132420504): (RefSeq) 1-phosphatidylinositol 4,5-bisphosphate phosphodiesterase beta-2 isoform X2 [K05858; EC 3.1.4.11]
* PLCB3 (132430028): (RefSeq) 1-phosphatidylinositol 4,5-bisphosphate phosphodiesterase beta-3 isoform X1 [K05858; EC 3.1.4.11]
* PLCB1 (132437790): (RefSeq) 1-phosphatidylinositol 4,5-bisphosphate phosphodiesterase beta-1 isoform X1 [K05858; EC 3.1.4.11]
* PLCB4 (132437791): (RefSeq) 1-phosphatidylinositol 4,5-bisphosphate phosphodiesterase beta-4 [K05858; EC 3.1.4.11]
* RAP1B (132433872): Ras-related protein Rap-1B [K07836]
* RAB3D (132422794): Ras-related protein Rab-3D [K07884]
* RAB27B (132436298): Ras-related protein Rab-27B [K07886]
* RAB8A (132422944): (RefSeq) ras-related protein Rab-8A [K07901]
* RAB11A (132420893): Ras-related protein Rab-11A [K07904]
* ADCY1 (132430871): (RefSeq) adenylate cyclase type 1 [K08041; EC 4.6.1.1]
* ADCY2 (132423685): (RefSeq) adenylate cyclase type 2 [K08042; EC 4.6.1.1]
* ADCY3 (132435075): (RefSeq) adenylate cyclase type 3 [K08043; EC 4.6.1.1]
* ADCY4 (132420380): (RefSeq) adenylate cyclase type 4 [K08044; EC 4.6.1.1]
* ADCY5 (132424748): (RefSeq) adenylate cyclase type 5 [K08045; EC 4.6.1.1]
* ADCY6 (132433638): (RefSeq) adenylate cyclase type 6 [K08046; EC 4.6.1.1]
* ADCY7 (132417260): (RefSeq) adenylate cyclase type 7 [K08047; EC 4.6.1.1]
* ADCY8 (132440384): (RefSeq) adenylate cyclase type 8 [K08048; EC 4.6.1.1]
* ADCY9 (132437968): (RefSeq) adenylate cyclase type 9 [K08049; EC 4.6.1.1]
* CPA1 (132430761): (RefSeq) carboxypeptidase A1 isoform X1 [K08779; EC 3.4.17.1]
* CPA3 (132424299): (RefSeq) LOW QUALITY PROTEIN: mast cell carboxypeptidase A [K08780; EC 3.4.17.1]
* CTRL (132416062): chymotrypsin-like protease [K09632; EC 3.4.21.-]
* SLC12A2 (132423318): solute carrier family 12 (sodium/potassium/chloride transporter), member 2 [K10951]
* CEL (132426968): (RefSeq) bile salt-activated lipase [K12298; EC 3.1.1.3, 3.1.1.13]
* SLC4A4 (132425924): solute carrier family 4 (sodium bicarbonate cotransporter), member 4 [K13575]
* SLC4A2 (132431301): solute carrier family 4 (anion exchanger), member 2 [K13855]
* 132439281: pancreatic triacylglycerol lipase isoform X1 [K14073; EC 3.1.1.3]
* 132439280: inactive pancreatic lipase-related protein 1 [K14074; EC 3.1.1.3]
* 132439279: pancreatic lipase-related protein 2 isoform X1 [K14075; EC 3.1.1.3]
* TPCN2 (132430149): two pore calcium channel protein 2 [K14077]
* BST1 (132425517): (RefSeq) ADP-ribosyl cyclase/cyclic ADP-ribose hydrolase 2 isoform X1 [K18152; EC 3.2.2.6, 2.4.99.20]
* CA2 (132413097): (RefSeq) carbonic anhydrase 2 [K18245; EC 4.2.1.1]
* PRKCB (132438084): (RefSeq) protein kinase C beta type isoform X1 [K19662; EC 2.7.11.13]
* PRKCG (132416660): (RefSeq) protein kinase C gamma type [K19663; EC 2.7.11.13]
